Organism: Capsicum annuum
Source: MapMan bin assignment (PLAZA 5.0)

Genes assigned to this bin (1):
- CAN.G588.14

MapMan bin: Photosynthesis > calvin cycle > ribulose-1,5-bisphosphat carboxylase/oxygenase (RuBisCo) activity > RuBisCo regulation > rbcL-mRNA stability factor (MRL1)
Identifier: 1.2.1.3.5
Parent bin: Photosynthesis > calvin cycle > ribulose-1,5-bisphosphat carboxylase/oxygenase (RuBisCo) activity > RuBisCo regulation
